Glycosylphosphatidylinositol-anchor biosynthesis in Aurantimicrobium photophilum

Class: Glycolipid biosynthesis. Proteins placed by automatic annotation (unreviewed entries).

Other members. Genes: AURMO_01200 (A0A2Z3S702)
